Organism: Actinidia chinensis
Source: MapMan bin assignment (PLAZA 5.0)

Genes assigned to this bin (3):
- Actinidia12555
- Actinidia18791
- Actinidia35221

MapMan bin: Cellular respiration > tricarboxylic acid cycle > mitochondrial NAD-dependent malate dehydrogenase
Identifier: 2.3.8
Parent bin: Cellular respiration > tricarboxylic acid cycle
